L-lysine degradation via saccharopine pathway in Plasticicumulans lactativorans

Class: Amino-acid degradation. Proteins placed by automatic annotation (unreviewed entries).

Sub-pathway: glutaryl-CoA from L-lysine
Step 6 of 6: dihydrolipoyllysine-residue succinyltransferase (EC 2.3.1.61). Genes: EV699_1115 (A0A4R2L2U1)
  N(6)-[(R)-dihydrolipoyl]-L-lysyl-[protein] + succinyl-CoA = N(6)-[(R)-S(8)-succinyldihydrolipoyl]-L-lysyl-[protein] + CoA [RHEA:15213]
